A KEGG organism pathway
Organism: Geosporobacter ferrireducens (Prokaryotes > Bacteria > Clostridia > Geosporobacter)
The steps and any description are KEGG's general ones. This genome's genes are matched to them by orthology.

Genes:
  Gferi_24465: phosphopyruvate hydratase [K01689; EC 4.2.1.11]
  Gferi_00690: polyribonucleotide nucleotidyltransferase [K00962; EC 2.7.7.8]
  Gferi_24485: ribonuclease R [K12573; EC 3.1.13.1]
  Gferi_02125: ATP-dependent RNA helicase [K05592; EC 5.6.2.7]
  Gferi_25275: DEAD/DEAH box helicase [K05592; EC 5.6.2.7]
  Gferi_12555: ATP-dependent DNA helicase RecQ [K03654; EC 5.6.2.4]
  Gferi_11175: transcription termination factor Rho [K03628]
  Gferi_00620: ribonuclease Y [K18682; EC 3.1.-.-]
  Gferi_07120: ribonuclease J [K12574; EC 3.1.-.-]
  Gferi_26885: ribonuclease J [K12574; EC 3.1.-.-]
  Gferi_20950: 6-phosphofructokinase [K00850; EC 2.7.1.11]
  Gferi_02345: molecular chaperone DnaK [K04043]
  Gferi_10275: chaperonin GroL [K04077; EC 5.6.1.7]
  Gferi_27205: RNA chaperone Hfq [K03666]
  Gferi_27255: RNA chaperone Hfq [K03666]
  Gferi_16610: RNA degradosome polyphosphate kinase [K00937; EC 2.7.4.1]

This pathway is RNA degradation - Geosporobacter ferrireducens.
KEGG pathway gfe03018
Class: Genetic Information Processing > Folding, sorting and degradation
